Organism: Setaria viridis. Proteins placed by automatic annotation (unreviewed entries).

Sub-pathway: L-histidine from 5-phospho-alpha-D-ribose 1-diphosphate
Step 1 of 9: ATP phosphoribosyltransferase (EC 2.4.2.17). Genes: SEVIR_9G554800v2 (A0A4U6T8W7), SEVIR_2G261200v2 (A0A4U6VY01)
  1-(5-phospho-beta-D-ribosyl)-ATP + diphosphate = 5-phospho-alpha-D-ribose 1-diphosphate + ATP [RHEA:18473]
Step 3 of 9: phosphoribosyl-AMP cyclohydrolase (EC 3.5.4.19); phosphoribosyl-ATP diphosphatase (EC 3.6.1.31). Genes: SEVIR_5G039600v2 (A0A4U6UFL1)
  1-(5-phospho-beta-D-ribosyl)-5'-AMP + H2O = 1-(5-phospho-beta-D-ribosyl)-5-[(5-phospho-beta-D-ribosylamino)methylideneamino]imidazole-4-carboxamide [RHEA:20049]
  1-(5-phospho-beta-D-ribosyl)-ATP + H2O = 1-(5-phospho-beta-D-ribosyl)-5'-AMP + diphosphate + H(+) [RHEA:22828]
Step 4 of 9: 1-(5-phosphoribosyl)-5-[(5-phosphoribosylamino)methylideneamino]imidazole-4-carboxamide isomerase (EC 5.3.1.16). Genes: SEVIR_3G255800v2 (A0A4U6VIZ0)
  1-(5-phospho-beta-D-ribosyl)-5-[(5-phospho-beta-D-ribosylamino)methylideneamino]imidazole-4-carboxamide = 5-[(5-phospho-1-deoxy-D-ribulos-1-ylimino)methylamino]-1-(5-phospho-beta-D-ribosyl)imidazole-4-carboxamide [RHEA:15469]
Step 5 of 9: imidazole glycerol-phosphate synthase (EC 4.3.2.10); glutaminase (EC 3.5.1.2). Genes: SEVIR_9G467900v2 (A0A4U6T9L5)
  5-[(5-phospho-1-deoxy-D-ribulos-1-ylimino)methylamino]-1-(5-phospho-beta-D-ribosyl)imidazole-4-carboxamide + L-glutamine = D-erythro-1-(imidazol-4-yl)glycerol 3-phosphate + 5-amino-1-(5-phospho-beta-D-ribosyl)imidazole-4-carboxamide + L-glutamate + H(+) [RHEA:24793]
  L-glutamine + H2O = L-glutamate + NH4(+) [RHEA:15889]
Step 6 of 9: imidazoleglycerol-phosphate dehydratase (EC 4.2.1.19). Genes: SEVIR_7G250300v2 (A0A4U6U8M8)
  D-erythro-1-(imidazol-4-yl)glycerol 3-phosphate = 3-(imidazol-4-yl)-2-oxopropyl phosphate + H2O [RHEA:11040]
Step 8 of 9: histidinol-phosphatase (EC 3.1.3.15). Genes: SEVIR_5G053900v2 (A0A4U6UDT2)
  L-histidinol phosphate + H2O = L-histidinol + phosphate [RHEA:14465]
Step 9 of 9: histidinol dehydrogenase (EC 1.1.1.23). Genes: SEVIR_9G065100v2 (A0A4U6SRB9)
  L-histidinol + 2 NAD(+) + H2O = L-histidine + 2 NADH + 3 H(+) [RHEA:20641]

Pathway: L-histidine biosynthesis (amino-acid biosynthesis) in Setaria viridis.
